Starch and sucrose metabolism in Enterobacter asburiae LF7a
Subsystem of AGORA2 Enterobacter asburiae LF7a, a genome-scale metabolic model of Enterobacter asburiae LF7a, version 2.01. It holds 23 reactions and 21 genes.

reaction | equation | compartment | EC | gene rule | PMID
AMALT1: Amylomaltase (maltotriose) | Maltose + maltotriose => D-glucose + Maltotetraose | cytosol | 2.4.1.25 | g.27062.CDS.4119 | -
MADGBG: beta-glucosidase (methyl-alpha-D-glucoside) | H2O + alpha-Methyl-D-glucoside <=> D-glucose + methanol | cytosol | 3.2.1.21 | g.27062.CDS.3301 or g.27062.CDS.79 | -
MBDGBG: beta-glucosidase | H2O + beta-Methylglucoside <=> D-glucose + methanol | cytosol | 3.2.1.21 | g.27062.CDS.79 or g.27062.CDS.3301 | -
AMALT2: Amylomaltase (maltotetraose) | Maltose + Maltotetraose => D-glucose + maltopentaose | cytosol | 2.4.1.25 | g.27062.CDS.4119 | -
AMALT3: Amylomaltase (maltopentaose) | Maltose + maltopentaose => D-glucose + Maltohexaose | cytosol | 2.4.1.25 | g.27062.CDS.4119 | -
AMALT4: Amylomaltase (maltohexaose) | Maltose + Maltohexaose => D-glucose + maltoheptaose | cytosol | 2.4.1.25 | g.27062.CDS.4119 | -
MLTP3: Maltodextrin phosphorylase (maltoheptaose) | maltoheptaose + phosphate <=> D-Glucose 1-phosphate + Maltohexaose | cytosol | 2.4.1.1 | g.27062.CDS.4499 | -
G16BPS: 3 phospho D glyceroyl phosphate alpha D glucose 1 phosphate 6 phosphotransferase | 3-Phospho-D-glyceroyl phosphate + D-Glucose 1-phosphate <=> 3-Phospho-D-glycerate + Alpha-D-Glucose 1,6-bisphosphate | cytosol | - | g.27062.CDS.4471 | -
MLTP1: Maltodextrin phosphorylase (maltopentaose) | maltopentaose + phosphate <=> D-Glucose 1-phosphate + Maltotetraose | cytosol | 2.4.1.1 | g.27062.CDS.4499 | -
MLTP2: Maltodextrin phosphorylase (maltohexaose) | Maltohexaose + phosphate <=> D-Glucose 1-phosphate + maltopentaose | cytosol | 2.4.1.1 | g.27062.CDS.4499 | -
BGLA: 1,4-beta-D-Glucan glucohydrolase | cellobiose + H2O => 2 D-glucose | cytosol | 3.2.1.21 | g.27062.CDS.3301 or g.27062.CDS.79 | -
CELLBK: beta-glucoside kinase, cellobiose kinase | ATP + cellobiose => 6-Phospho-beta-D-glucosyl-(1,4)-D-glucose + ADP + H+ | cytosol | - | g.27062.CDS.1243 | -
FFSD: beta-fructofuranosidase | H2O + Sucrose 6-phosphate => D-Fructose + D-Glucose 6-phosphate | cytosol | 3.2.1.26 | g.27062.CDS.2446 | -
TRE6PS: alpha,alpha-trehalose-phosphate synthase (UDP-forming) | D-Glucose 6-phosphate + UDPglucose => H+ + alpha,alpha-Trehalose 6-phosphate + UDP | cytosol | 2.4.1.15 | g.27062.CDS.2682 | -
TRE6PH: trehalose-6-phosphate hydrolase | H2O + alpha,alpha-Trehalose 6-phosphate => D-Glucose 6-phosphate + D-glucose | cytosol | 3.2.1.93 | g.27062.CDS.907 | -
TRE6PP: trehalose-phosphatase | H2O + alpha,alpha-Trehalose 6-phosphate => phosphate + Trehalose | cytosol | 3.1.3.12 | g.27062.CDS.2858 | -
TREH: Alpha, Alpha-Trehalase | H2O + Trehalose => 2 D-glucose | cytosol | 3.2.1.28 | g.27062.CDS.2154 or g.27062.CDS.4238 | -
GLCS1: glycogen synthase (ADPGlc) | ADP alpha-D-glucoside(2-) => ADP + Glycogen + H+ | cytosol | 2.4.1.21 | g.27062.CDS.4606 | -
GLCP: glycogen phosphorylase | Glycogen + phosphate => D-Glucose 1-phosphate | cytosol | - | g.27062.CDS.4499 or g.27062.CDS.4118 | -
MALT: Alpha-Glucosidase | H2O + Maltose => 2 D-glucose | cytosol | 3.2.1.20 | g.27062.CDS.1782 or g.27062.CDS.1921 or g.27062.CDS.1769 | -
MALT6PH: maltose-6-phosphate hydrolase | H2O + Maltose 6-phosphate => D-Glucose 6-phosphate + D-glucose | cytosol | 3.2.1.122 | g.27062.CDS.961 or g.27062.CDS.3128 | -
MALTATr: maltose O-acetyltransferase | Acetyl-CoA + Maltose <=> Acetyl-maltose + CoA | cytosol | 2.3.1.79 | g.27062.CDS.1791 | -
UDPGP: UDPglucose Pyrophosphohydrolase | H2O + UDPglucose => D-Glucose 1-phosphate + 2 H+ + UMP | cytosol | 3.6.1.45, 3.6.1.8, 3.6.1.9 | g.27062.CDS.1135 | -

Genes: g.27062.CDS.4119, g.27062.CDS.3301, g.27062.CDS.79, g.27062.CDS.1243, g.27062.CDS.2446, g.27062.CDS.4471, g.27062.CDS.4499, g.27062.CDS.4118, g.27062.CDS.4606, g.27062.CDS.1782, g.27062.CDS.1921, g.27062.CDS.1769, g.27062.CDS.961, g.27062.CDS.3128, g.27062.CDS.1791, g.27062.CDS.907, g.27062.CDS.2858, g.27062.CDS.2682, g.27062.CDS.2154, g.27062.CDS.4238, g.27062.CDS.1135